Pathway: Two-component system - Uruburuella testudinis
KEGG pathway ute02020
Organism: Uruburuella testudinis (Prokaryotes > Bacteria > Betaproteobacteria > Uruburuella)
Derived from the reference map by orthology, which does not show that the pathway is active here.
Only part of this genome's gene assignments is listed here.
Class: Environmental Information Processing > Signal transduction

Interactions and regulation (reference wiring, genes placed by orthology)
- Key: -> activation, -| inhibition, => induced expression, =| repressed expression, --- binding, -+- dissociation, ..> indirect effect, -/- lost interaction, ... state change.
- Orthophosphate is linked to phoR (relation type not given)
- phoR -> phoB (phosphorylation)
- Nitrate/Nitrite is linked to LVJ83_07410 [narX] (relation type not given)
- Nitrogen is linked to LVJ83_13005 [ntrY] (relation type not given)
- LVJ83_01540 [pilS] -> the complex of LVJ83_01545 [pilR] + rpoN (phosphorylation)

Genes
- LVJ83_05780: NAD-dependent malic enzyme [K00027; EC 1.1.1.38]
- LVJ83_07390: nitrate reductase subunit alpha [K00370; EC 1.7.5.1, 1.7.99.-]
- narH (LVJ83_07385): nitrate reductase subunit beta [K00371; EC 1.7.5.1, 1.7.99.-]
- narI (LVJ83_07375): respiratory nitrate reductase subunit gamma [K00374; EC 1.7.5.1, 1.7.99.-]
- ccoN (LVJ83_03340): cytochrome-c oxidase, cbb3-type subunit I [K00404; EC 7.1.1.9]
- ccoO (LVJ83_03345): cytochrome c oxidase cbb3-type subunit II [K00405]
- ccoP (LVJ83_03355): cytochrome c oxidase cbb3-type subunit III [K00406]
- petA (LVJ83_12230): ubiquinol-cytochrome c reductase iron-sulfur subunit [K00411; EC 7.1.1.8]
- cydX (LVJ83_08305): cytochrome bd-I oxidase subunit CydX [K00424; EC 7.1.1.7]
- LVJ83_08315: cytochrome ubiquinol oxidase subunit I [K00425; EC 7.1.1.7]
- cydB (LVJ83_08310): cytochrome d ubiquinol oxidase subunit II [K00426; EC 7.1.1.7]
- LVJ83_09015: acetyl-CoA C-acetyltransferase [K00626; EC 2.3.1.9]
- glnD (LVJ83_07180): [protein-PII] uridylyltransferase [K00990; EC 2.7.7.59]
- glnA (LVJ83_12035): type I glutamate--ammonia ligase [K01915; EC 6.3.1.2]
- pstS (LVJ83_11825): phosphate transport system substrate-binding protein [K02040]
- dnaA (LVJ83_01800): chromosomal replication initiator protein [K02313]
- LVJ83_00060: sigma 54-interacting transcriptional regulator [K02584]
- LVJ83_01545: sigma-54 dependent transcriptional regulator [K02667]
- LVJ83_01540: HAMP domain-containing histidine kinase [K02668; EC 2.7.13.3]
- rpoN (LVJ83_02480): RNA polymerase sigma-54 factor [K03092]
- LVJ83_03720: DegQ family serine endoprotease [K04771; EC 3.4.21.107]
- uraH (LVJ83_09995): hydroxyisourate hydrolase [K07127; EC 3.5.2.17]
- phoR (LVJ83_01180): phosphate regulon sensor histidine kinase PhoR [K07636; EC 2.7.13.3]
- phoB (LVJ83_01175): two-component system, OmpR family, phosphate regulon response regulator PhoB [K07657]
- LVJ83_07410: type IV pili methyl-accepting chemotaxis transducer N-terminal domain-containing protein [K07673; EC 2.7.13.3]
- uhpT (LVJ83_02785): MFS transporter, OPA family, hexose phosphate transport protein UhpT [K07784]
- LVJ83_12260: tripartite tricarboxylate transporter TctB family protein [K07794]
- LVJ83_07540: histidine kinase [K08082; EC 2.7.13.3]
- LVJ83_03205: amino acid ABC transporter permease [K10003]
- LVJ83_03215: amino acid ABC transporter ATP-binding protein [K10004; EC 7.4.2.1]
- LVJ83_13005: PAS domain-containing sensor histidine kinase [K13598; EC 2.7.13.3]
- LVJ83_02515: polysaccharide biosynthesis tyrosine autokinase [K16692; EC 2.7.10.3]
- LVJ83_02520: low molecular weight phosphotyrosine protein phosphatase [K25307; EC 3.1.3.48]
- LVJ83_05230: low molecular weight phosphotyrosine protein phosphatase [K25307; EC 3.1.3.48]
